Teichoic acid biosynthesis - Mycolicibacterium chitae
KEGG pathway mcht00552
Organism: Mycolicibacterium chitae (Prokaryotes > Bacteria > Actinomycetota > Mycolicibacterium)
Derived from the reference map by orthology, which does not show that the pathway is active here.
Class: Metabolism > Glycan biosynthesis and metabolism

Reactions:
  di-trans,poly-cis-Undecaprenyl diphosphate => di-trans,poly-cis-Undecaprenyl phosphate. di-trans,poly-cis-Undecaprenyl diphosphate + H2O <=> di-trans,poly-cis-Undecaprenyl phosphate + Orthophosphate (R05627, EC 3.6.1.27). Catalysed by undecaprenyl-diphosphatase: uppP (MCHIJ_34920).
  UDP-N-acetyl-D-glucosamine + di-trans,poly-cis-Undecaprenyl phosphate => N-Acetyl-alpha-D-glucosaminyl-diphospho-ditrans,octacis-undecaprenol. UDP-N-acetyl-D-glucosamine + di-trans,poly-cis-Undecaprenyl phosphate <=> N-Acetyl-alpha-D-glucosaminyl-diphospho-ditrans,octacis-undecaprenol + UMP (R12859, EC 2.7.8.33). Catalysed by UDP-GlcNAc:undecaprenyl-phosphate/decaprenyl-phosphate GlcNAc-1-phosphate transferase: wecA (MCHIJ_28010).
